Folate biosynthesis - Burkholderia pseudomallei 1710b
KEGG pathway bpm00790
Organism: Burkholderia pseudomallei 1710b (Prokaryotes > Bacteria > Betaproteobacteria > Burkholderia)
The steps and any description are KEGG's general ones. This genome's genes are matched to them by orthology.
Class: Metabolism > Metabolism of cofactors and vitamins

Tetrahydrofolate biosynthesis, GTP => THF (module M00126, complete in this genome)
Step 1: GTP => Formamidopyrimidine nucleoside triphosphate. GTP + H2O <=> Formamidopyrimidine nucleoside triphosphate (R00428, EC 3.5.4.16). Catalysed by GTP cyclohydrolase IA: folE (BURPS1710b_A0248), folE (BURPS1710b_A0552), folE (BURPS1710b_A1549); GTP cyclohydrolase IB: BURPS1710b_A0841.
Step 2: Formamidopyrimidine nucleoside triphosphate => 2,5-Diaminopyrimidine nucleoside triphosphate. Formamidopyrimidine nucleoside triphosphate + H2O <=> 2,5-Diaminopyrimidine nucleoside triphosphate + Formate (R05046, EC 3.5.4.16). Catalysed by GTP cyclohydrolase IA: folE; GTP cyclohydrolase IB: BURPS1710b_A0841.
Step 3: 2,5-Diaminopyrimidine nucleoside triphosphate <=> 2,5-Diamino-6-(5'-triphosphoryl-3',4'-trihydroxy-2'-oxopentyl)-amino-4-oxopyrimidine (R05048, EC 3.5.4.16). Catalysed by GTP cyclohydrolase IA: folE; GTP cyclohydrolase IB: BURPS1710b_A0841.
Step 4: 2,5-Diamino-6-(5'-triphosphoryl-3',4'-trihydroxy-2'-oxopentyl)-amino-4-oxopyrimidine => 7,8-Dihydroneopterin 3'-triphosphate. 7,8-Dihydroneopterin 3'-triphosphate + H2O <=> 2,5-Diamino-6-(5'-triphosphoryl-3',4'-trihydroxy-2'-oxopentyl)-amino-4-oxopyrimidine (R04639, EC 3.5.4.16). Catalysed by GTP cyclohydrolase IA: folE; GTP cyclohydrolase IB: BURPS1710b_A0841.
Step 5: 7,8-Dihydroneopterin 3'-triphosphate => Dihydroneopterin phosphate. 7,8-Dihydroneopterin 3'-triphosphate + H2O <=> Dihydroneopterin phosphate + Diphosphate (R04638, EC 3.6.1.67). Catalysed by dihydroneopterin triphosphate diphosphatase: ntpA (BURPS1710b_0853).
Step 6: Dihydroneopterin phosphate => 7,8-Dihydroneopterin. Reaction R04621. No gene is listed for this step.
Alternative to steps 5-6: 7,8-Dihydroneopterin 3'-triphosphate => 7,8-Dihydroneopterin. 7,8-Dihydroneopterin 3'-triphosphate + 3 H2O <=> 7,8-Dihydroneopterin + 3 Orthophosphate (R04620, EC 3.1.3.1). Catalysed by alkaline phosphatase: BURPS1710b_0567, phoA2 (BURPS1710b_0568).
Step 7: 7,8-Dihydroneopterin => 6-(Hydroxymethyl)-7,8-dihydropterin. 7,8-Dihydroneopterin <=> Glycolaldehyde + 6-(Hydroxymethyl)-7,8-dihydropterin (R03504, EC 4.1.2.25). Catalysed by 7,8-dihydroneopterin aldolase/epimerase/oxygenase: folB (BURPS1710b_0520), BURPS1710b_A0391.
Step 8: 6-(Hydroxymethyl)-7,8-dihydropterin => 6-Hydroxymethyl-7,8-dihydropterin diphosphate. ATP + 6-(Hydroxymethyl)-7,8-dihydropterin <=> AMP + 6-Hydroxymethyl-7,8-dihydropterin diphosphate (R03503, EC 2.7.6.3). Catalysed by 2-amino-4-hydroxy-6-hydroxymethyldihydropteridine diphosphokinase: folK (BURPS1710b_3315).
Step 9: From the product of step 7: 6-(Hydroxymethyl)-7,8-dihydropterin => Dihydropteroate. 6-(Hydroxymethyl)-7,8-dihydropterin + 4-Aminobenzoate <=> Dihydropteroate + H2O (R03066, EC 2.5.1.15). Catalysed by dihydropteroate synthase: folP (BURPS1710b_1616).
Step 10: From the product of step 8: 6-Hydroxymethyl-7,8-dihydropterin diphosphate => Dihydropteroate. 6-Hydroxymethyl-7,8-dihydropterin diphosphate + 4-Aminobenzoate <=> Diphosphate + Dihydropteroate (R03067, EC 2.5.1.15). Catalysed by dihydropteroate synthase: folP.
Step 11: Dihydropteroate => Dihydrofolate. ATP + Dihydropteroate + L-Glutamate <=> ADP + Orthophosphate + Dihydrofolate (R02237, EC 6.3.2.12, 6.3.2.17). Catalysed by dihydrofolate synthase / folylpolyglutamate synthase: folC (BURPS1710b_A0765).
Step 12: Dihydrofolate <=> Tetrahydrofolate. Tetrahydrofolate + NAD+ <=> Dihydrofolate + NADH + H+ (R00936, EC 1.5.1.3). Catalysed by dihydrofolate reductase: folA (BURPS1710b_2952). Alternatively: Tetrahydrofolate + NADP+ <=> Dihydrofolate + NADPH + H+ (R00939, EC 1.5.1.3). Catalysed by dihydrofolate reductase: folA.

PreQ1 biosynthesis, GTP => 7-Aminomethyl-7-deazaguanine (module M00988, complete in this genome)
Step 1: GTP => Formamidopyrimidine nucleoside triphosphate. Reaction R00428 (folE, BURPS1710b_A0841), as in step 1 of module M00126.
Step 2: Formamidopyrimidine nucleoside triphosphate => 2,5-Diaminopyrimidine nucleoside triphosphate. Reaction R05046 (folE, BURPS1710b_A0841), as in step 2 of module M00126.
Step 3: 2,5-Diaminopyrimidine nucleoside triphosphate => 2,5-Diamino-6-(5'-triphosphoryl-3',4'-trihydroxy-2'-oxopentyl)-amino-4-oxopyrimidine. Reaction R05048 (folE, BURPS1710b_A0841), as in step 3 of module M00126.
Step 4: 2,5-Diamino-6-(5'-triphosphoryl-3',4'-trihydroxy-2'-oxopentyl)-amino-4-oxopyrimidine => 7,8-Dihydroneopterin 3'-triphosphate. Reaction R04639 (folE, BURPS1710b_A0841), as in step 4 of module M00126.
Step 5: 7,8-Dihydroneopterin 3'-triphosphate => 6-Carboxy-5,6,7,8-tetrahydropterin. 7,8-Dihydroneopterin 3'-triphosphate + H2O <=> 6-Carboxy-5,6,7,8-tetrahydropterin + Acetaldehyde + Triphosphate (R09959, EC 4.1.2.50). Catalysed by 6-pyruvoyltetrahydropterin/6-carboxytetrahydropterin synthase: queD (BURPS1710b_0358).
Step 6: 6-Carboxy-5,6,7,8-tetrahydropterin => 7-Carboxy-7-carbaguanine. 6-Carboxy-5,6,7,8-tetrahydropterin <=> 7-Carboxy-7-carbaguanine + Ammonia (R10002, EC 4.3.99.3). Catalysed by 7-carboxy-7-deazaguanine synthase: BURPS1710b_0357.
Step 7: 7-Carboxy-7-carbaguanine => 7-Cyano-7-carbaguanine. 2 ATP + Ammonia + 7-Carboxy-7-carbaguanine <=> 2 AMP + 2 Diphosphate + 7-Cyano-7-carbaguanine (R09978, EC 6.3.4.20). Catalysed by 7-cyano-7-deazaguanine synthase: BURPS1710b_0355.
Step 8: 7-Cyano-7-carbaguanine => 7-Aminomethyl-7-carbaguanine. 7-Aminomethyl-7-carbaguanine + 2 NADP+ <=> 7-Cyano-7-carbaguanine + 2 NADPH + 2 H+ (R07605, EC 1.7.1.13). Catalysed by 7-cyano-7-deazaguanine reductase: queF (BURPS1710b_0839).

Molybdenum cofactor biosynthesis, GTP => molybdenum cofactor (module M00880, complete in this genome)
Step 1: GTP => (8S)-3',8-Cyclo-7,8-dihydroguanosine 5'-triphosphate. GTP + S-Adenosyl-L-methionine + Reduced acceptor <=> (8S)-3',8-Cyclo-7,8-dihydroguanosine 5'-triphosphate + 5'-Deoxyadenosine + L-Methionine + Acceptor (R09394, EC 4.1.99.22). Catalysed by GTP 3',8-cyclase: moaA (BURPS1710b_2919).
Step 2: (8S)-3',8-Cyclo-7,8-dihydroguanosine 5'-triphosphate => Precursor Z. (8S)-3',8-Cyclo-7,8-dihydroguanosine 5'-triphosphate + H2O <=> Precursor Z + Diphosphate (R11372, EC 4.6.1.17). Catalysed by cyclic pyranopterin monophosphate synthase: moaC (BURPS1710b_0984).
Step 3: Precursor Z => Molybdopterin. Precursor Z + 2 Thiocarboxy-[sulfur-carrier protein] <=> Molybdopterin + 2 Sulfur-carrier protein (R09395, EC 2.8.1.12). Catalysed by molybdopterin synthase catalytic subunit: moaE (BURPS1710b_2392).
Step 4: Molybdopterin => Adenylated molybdopterin. ATP + Molybdopterin <=> Diphosphate + Adenylated molybdopterin (R09726, EC 2.7.7.75). Catalysed by molybdopterin adenylyltransferase: BURPS1710b_2956.
Step 5: Adenylated molybdopterin => Molybdoenzyme molybdenum cofactor. Adenylated molybdopterin + Molybdate <=> Molybdoenzyme molybdenum cofactor + AMP + H2O (R09735, EC 2.10.1.1). Catalysed by molybdopterin molybdotransferase: moeA-2 (BURPS1710b_2394), moeA-1 (BURPS1710b_2921).

Further reactions
GTP => 2,5-Diamino-6-(5-phospho-D-ribosylamino)pyrimidin-4(3H)-one. GTP + 4 H2O <=> Formate + 2,5-Diamino-6-(5-phospho-D-ribosylamino)pyrimidin-4(3H)-one + 2 Orthophosphate (R00425, EC 3.5.4.25). Catalysed by GTP cyclohydrolase II: toxB (BURPS1710b_A0081), ribA (BURPS1710b_A2481); 3,4-dihydroxy 2-butanone 4-phosphate synthase / GTP cyclohydrolase II: ribBA (BURPS1710b_3102).
7,8-Dihydroneopterin 3'-triphosphate => 6-Pyruvoyltetrahydropterin. 7,8-Dihydroneopterin 3'-triphosphate <=> 6-Pyruvoyltetrahydropterin + Triphosphate (R04286, EC 4.2.3.12). Catalysed by 6-pyruvoyltetrahydropterin/6-carboxytetrahydropterin synthase: queD.
7,8-Dihydroneopterin => 7,8-Dihydroxanthopterin. 7,8-Dihydroneopterin + Oxygen <=> 7,8-Dihydroxanthopterin + Formate + Glycolaldehyde (R11037, EC 1.13.11.81). Catalysed by 7,8-dihydroneopterin aldolase/epimerase/oxygenase: folB, BURPS1710b_A0391.
7,8-Dihydroneopterin <=> 7,8-Dihydromonapterin (R11073, EC 5.1.99.8). Catalysed by 7,8-dihydroneopterin aldolase/epimerase/oxygenase: folB, BURPS1710b_A0391.
Dihydrofolate <=> Folate. Dihydrofolate + NAD+ <=> Folate + NADH + H+ (R02235, EC 1.5.1.3). Catalysed by dihydrofolate reductase: folA.
Folate => Tetrahydrofolate. Tetrahydrofolate + 2 NAD+ <=> Folate + 2 NADH + 2 H+ (R00937, EC 1.5.1.3). Catalysed by dihydrofolate reductase: folA.
Tetrahydrofolate <=> THF-L-glutamate. ATP + Tetrahydrofolate + L-Glutamate <=> ADP + Orthophosphate + THF-L-glutamate (R00942, EC 6.3.2.17). Catalysed by dihydrofolate synthase / folylpolyglutamate synthase: folC.
Folate => Tetrahydrofolate. Tetrahydrofolate + 2 NADP+ <=> Folate + 2 NADPH + 2 H+ (R00940, EC 1.5.1.3). Catalysed by dihydrofolate reductase: folA.
Dihydrofolate <=> Folate. Dihydrofolate + NADP+ <=> Folate + NADPH + H+ (R02236, EC 1.5.1.3). Catalysed by dihydrofolate reductase: folA.
Tetrahydrobiopterin => 4a-Hydroxytetrahydrobiopterin. L-Phenylalanine + Tetrahydrobiopterin + Oxygen <=> L-Tyrosine + 4a-Hydroxytetrahydrobiopterin (R07211, EC 1.14.16.1). Catalysed by phenylalanine-4-hydroxylase: phhA (BURPS1710b_0206).
4a-Hydroxytetrahydrobiopterin => Dihydrobiopterin. 4a-Hydroxytetrahydrobiopterin <=> Dihydrobiopterin + H2O (R04734, EC 4.2.1.96). Catalysed by 4a-hydroxytetrahydrobiopterin dehydratase: BURPS1710b_0207.
7,8-Dihydrobiopterin => Tetrahydrobiopterin. Tetrahydrobiopterin + NADP+ <=> 7,8-Dihydrobiopterin + NADPH + H+ (R11765, EC 1.5.1.3). Catalysed by dihydrofolate reductase: folA.
Molybdoenzyme molybdenum cofactor => Guanylyl molybdenum cofactor. Molybdoenzyme molybdenum cofactor + GTP <=> Guanylyl molybdenum cofactor + Diphosphate (R11581, EC 2.7.7.77). Catalysed by molybdenum cofactor guanylyltransferase: mobA (BURPS1710b_2920).
Molybdoenzyme molybdenum cofactor => Cytidylyl molybdenum cofactor. Molybdoenzyme molybdenum cofactor + CTP <=> Cytidylyl molybdenum cofactor + Diphosphate (R11582, EC 2.7.7.76). Catalysed by molybdenum cofactor cytidylyltransferase: BURPS1710b_A0211.
Chorismate => 4-Amino-4-deoxychorismate. Chorismate + L-Glutamine <=> 4-Amino-4-deoxychorismate + L-Glutamate (R01716, EC 2.6.1.85). Catalysed by para-aminobenzoate synthetase / 4-amino-4-deoxychorismate lyase: pabB (BURPS1710b_3318).
4-Amino-4-deoxychorismate => 4-Aminobenzoate. 4-Amino-4-deoxychorismate <=> 4-Aminobenzoate + Pyruvate (R05553, EC 4.1.3.38). Catalysed by para-aminobenzoate synthetase / 4-amino-4-deoxychorismate lyase: pabB.
THF-polyglutamate <=> THF-polyglutamate. ATP + THF-polyglutamate(n) + L-Glutamate <=> ADP + Orthophosphate + THF-polyglutamate(n+1) (R04241, EC 6.3.2.17). Catalysed by dihydrofolate synthase / folylpolyglutamate synthase: folC.

Modules complete in this genome
Tetrahydrofolate biosynthesis, GTP => THF (M00126)
Molybdenum cofactor biosynthesis, GTP => molybdenum cofactor (M00880)
PreQ1 biosynthesis, GTP => 7-Aminomethyl-7-deazaguanine (M00988)
